Cytoskeleton in muscle cells - Rhinolophus ferrumequinum (greater horseshoe bat)
KEGG pathway rfq04820
Organism: Rhinolophus ferrumequinum (greater horseshoe bat) (Eukaryotes > Animals > Mammals > Chiroptera)
Genes are placed on KEGG's reference pathway by orthology. The organism may not use every step.
Class: Cellular Processes > Cell motility

## Genes
AMPD1 (117014264): AMP deaminase 1 isoform X1 [K01490; EC 3.5.4.6]
AMPD2 (117014647): AMP deaminase 2 isoform X1 [K01490; EC 3.5.4.6]
AMPD3 (117030104): AMP deaminase 3 isoform X1 [K01490; EC 3.5.4.6]
ATP1A1 (117014324): sodium/potassium-transporting ATPase subunit alpha-1 [K01539; EC 7.2.2.13]
117014362: sodium/potassium-transporting ATPase subunit alpha-2 isoform X1 [K01539; EC 7.2.2.13]
ATP1A3 (117035060): sodium/potassium-transporting ATPase subunit alpha-3 [K01539; EC 7.2.2.13]
ATP1B2 (117013437): sodium/potassium-transporting ATPase subunit beta-2 [K01540]
ATP1B1 (117015117): sodium/potassium-transporting ATPase subunit beta-1 [K01540]
ATP1B4 (117035942): protein ATP1B4 [K01540]
ATP1B3 (117037170): sodium/potassium-transporting ATPase subunit beta-3 [K01540]
ENO3 (117014087): beta-enolase isoform X1 [K01689; EC 4.2.1.11]
117026815: alpha-enolase-like [K01689; EC 4.2.1.11]
ENO1 (117026968): alpha-enolase [K01689; EC 4.2.1.11]
ENO2 (117027996): gamma-enolase [K01689; EC 4.2.1.11]
FMN2 (117018600): formin 2 [K02184]
DAAM2 (117020154): disheveled-associated activator of morphogenesis 2 isoform X1 [K04512]
DAAM1 (117023687): disheveled-associated activator of morphogenesis 1 isoform X1 [K04512]
THBS3 (117015102): thrombospondin-3 isoform X1 [K04659]
THBS2 (117019072): thrombospondin-2 [K04659]
THBS4 (117025357): thrombospondin-4 [K04659]
COMP (117037894): cartilage oligomeric matrix protein [K04659]
DCN (117028220): decorin [K04660]
LAMA1 (117011961): laminin subunit alpha-1 [K05637]
LAMA2 (117020214): laminin subunit alpha-2 isoform X1 [K05637]
ACTG1 (117013189): actin, cytoplasmic 2 [K05692]
ACTB (117016810): actin, cytoplasmic 1 [K05692]
VCL (117036369): vinculin isoform X1 [K05700]
FN1 (117026176): fibronectin isoform X1 [K05717]
ITGB1 (117022297): LOW QUALITY PROTEIN: integrin beta-1 [K05719]
MYL1 (117026292): myosin light chain 1 [K05738]
DIAPH1 (117016641): diaphanous 1 [K05740]
DIAPH2 (117023315): diaphanous 2 [K05741]
DIAPH3 (117021776): diaphanous 3 [K05745]
TNNC1 (117036991): troponin C, slow skeletal and cardiac muscles [K05865]
SPTAN1 (117031894): spectrin alpha chain, non-erythrocytic 1 isoform X1 [K06114]
SPTBN5 (117023943): spectrin beta, non-erythrocytic 1/4/5 [K06115]
SPTBN1 (117032912): spectrin beta, non-erythrocytic 1/4/5 [K06115]
SPTBN4 (117035114): spectrin beta, non-erythrocytic 1/4/5 [K06115]
COL1A2 (117012341): collagen alpha-2(I) chain [K06236]
COL1A1 (117013537): collagen alpha-1(I) chain [K06236]
COL4A2 (117021788): collagen alpha-2(IV) chain [K06237]
COL4A1 (117021789): collagen alpha-1(IV) chain [K06237]
COL4A6 (117022417): collagen alpha-6(IV) chain [K06237]
COL4A4 (117025810): collagen alpha-4(IV) chain [K06237]
COL4A3 (117025811): collagen alpha-3(IV) chain [K06237]
COL4A5 (117026250): collagen alpha-5(IV) chain isoform X1 [K06237]
COL6A3 (117025867): collagen alpha-3(VI) chain [K06238]
COL6A1 (117033836): collagen alpha-1(VI) chain [K06238]
COL6A2 (117036050): collagen alpha-2(VI) chain isoform X1 [K06238]
COL6A5 (117036561): LOW QUALITY PROTEIN: collagen alpha-5(VI) chain [K06238]
117036601: collagen alpha-4(VI) chain-like [K06238]
COL6A6 (117036692): LOW QUALITY PROTEIN: collagen alpha-6(VI) chain [K06238]
AGRN (117026787): agrin [K06254]
HSPG2 (117026763): basement membrane-specific heparan sulfate proteoglycan core protein [K06255]
SDC1 (117033046): syndecan-1 [K06257]
DAG1 (117036651): dystroglycan 1 [K06265]
TLN2 (117023092): talin-2 isoform X1 [K06271]
TLN1 (117031473): talin-1 isoform X1 [K06271]
ZYX (117018026): zyxin [K06273]
ITGA2B (117012624): integrin alpha-IIb [K06476]
ITGA1 (117025342): integrin alpha-1 isoform X1 [K06480]
ITGA2 (117025275): integrin alpha-2 [K06481]
ITGA3 (117013450): integrin alpha-3 isoform X1 [K06482]
ITGA4 (117025777): LOW QUALITY PROTEIN: integrin alpha-4 [K06483]
ITGA5 (117028364): integrin alpha-5 [K06484]
ITGA6 (117026132): integrin alpha-6 isoform X1 [K06485]
ITGAV (117025896): integrin alpha-V isoform X1 [K06487]
ITGB3 (117013435): integrin beta-3 [K06493]
ITGB4 (117013084): integrin beta-4 isoform X1 [K06525]
ITGA7 (117028729): integrin alpha-7 isoform X1 [K06583]
ITGA8 (117019175): integrin alpha-8 isoform X1 [K06584]
ITGA9 (117037011): integrin alpha-9 [K06585]
ITGA10 (117014895): integrin alpha-10 isoform X1 [K06586]
ITGA11 (117024225): integrin alpha-11 [K06587]
ITGB5 (117035495): integrin beta-5 [K06588]
ITGB6 (117025444): integrin beta-6 isoform X1 [K06589]
ITGB7 (117029392): integrin beta-7 [K06590]
ITGB8 (117012361): integrin beta-8 isoform X1 [K06591]
VCAN (117024781): versican core protein isoform X1 [K06793]
FBN1 (117023483): fibrillin-1 isoform X1 [K06825]
NID1 (117018472): nidogen (entactin) [K06826]
NID2 (117023621): nidogen (entactin) [K06826]
DSG2 (117011766): desmoglein 2 [K07597]
DSC2 (117011922): desmocollin-2 isoform X1 [K07601]
VIM (117019215): vimentin [K07606]
DES (117026098): desmin [K07610]
LMNB1 (117025178): lamin-B1 [K07611]
LMNB2 (117037944): lamin-B2 [K07611]
BGN (117026863): biglycan [K08118]
COL9A3 (117015661): collagen alpha-3(IX) chain isoform X1 [K08131]
COL9A1 (117020788): collagen alpha-1(IX) chain isoform X1 [K08131]
COL9A2 (117027687): collagen alpha-2(IX) chain isoform X1 [K08131]
CAPN3 (117024234): calpain-3 [K08573; EC 3.4.22.54]
ANK2 (117037521): ankyrin-2 [K09255]
ANK3 (117035952): ankyrin-3 [K09259]
TPM3 (117014457): tropomyosin alpha-3 chain isoform X1 [K09290]
CSRP1 (117018557): cysteine and glycine-rich protein [K09377]
CSRP2 (117029087): cysteine and glycine-rich protein [K09377]
CSRP3 (117029806): cysteine and glycine-rich protein [K09377]
JUP (117013556): junction plakoglobin [K10056]
MYL2 (117017564): myosin regulatory light chain 2, ventricular/cardiac muscle isoform [K10351]
MYH10 (117012863): LOW QUALITY PROTEIN: myosin-10 [K10352]
MYH11 (117019814): myosin-11 isoform X1 [K10352]
MYH9 (117029442): myosin-9 isoform X1 [K10352]
MYH14 (117035600): myosin-14 isoform X1 [K10352]
ACTA1 (117018671): actin, alpha skeletal muscle [K10354]
CAPZA1 (117014522): F-actin-capping protein subunit alpha-1 [K10364]
CAPZA2 (117018187): F-actin-capping protein subunit alpha-2 [K10364]
CAPZA3 (117029182): F-actin-capping protein subunit alpha-3 [K10364]
CAPZB (117026979): F-actin-capping protein subunit beta isoform X1 [K10365]
DMD (117024236): dystrophin [K10366]
TMOD4 (117014750): tropomodulin [K10370]
TMOD2 (117023030): tropomodulin [K10370]
TMOD3 (117023781): tropomodulin [K10370]
TMOD1 (117031797): tropomodulin [K10370]
TNNI1 (117018653): troponin I, slow skeletal muscle [K10371]
TNNT1 (117034267): troponin T, slow skeletal muscle [K10372]
TPM1 (117023537): tropomyosin alpha-1 chain isoform X1 [K10373]
TPM2 (117032159): tropomyosin beta chain isoform X1 [K10374]
TPM4 (117037839): tropomyosin alpha-4 chain isoform X1 [K10375]
DSP (117026664): desmoplakin isoform X1 [K10381]
PLEC (117033827): plectin [K10388]
TRIM54 (117032724): tripartite motif-containing protein 54 [K10653]
TRIM55 (117034127): tripartite motif-containing protein 55 [K10654]
TRIM63 (117027803): E3 ubiquitin-protein ligase TRIM63 [K10655; EC 2.3.2.27]
TNNC2 (117015989): troponin C, skeletal muscle [K12042]
TNNI2 (117031333): troponin I, fast skeletal muscle [K12043]
TNNI3 (117034883): troponin I, cardiac muscle isoform X1 [K12044]
TNNT2 (117018410): troponin T, cardiac muscle isoform X1 [K12045]
TNNT3 (117030490): troponin T, fast skeletal muscle [K12046]
ACTC1 (117024179): actin, alpha cardiac muscle 1 [K12314]
ACTG2 (117032845): actin, gamma-enteric smooth muscle [K12315]
MYBPC1 (117028957): myosin-binding protein C, slow-type [K12557]
MYBPC2 (117035601): myosin-binding protein C, fast-type [K12558]
SGCD (117016708): delta-sarcoglycan [K12563]
SGCG (117021099): gamma-sarcoglycan [K12564]
SGCA (117014084): alpha-sarcoglycan [K12565]
SGCB (117022219): beta-sarcoglycan [K12566]
MYBPC3 (117029987): myosin-binding protein C, cardiac-type [K12568]
EMD (117022487): emerin [K12569]
LMNA (117014827): lamin [K12641]
PKP2 (117029307): plakophilin 2 [K12642]
MYL3 (117036644): myosin light chain 3 isoform X1 [K12749]
MYL4 (117012674): myosin light chain 4 [K12750]
MYL5 (117021890): myosin regulatory light chain 5 [K12753]
MYL7 (117012406): myosin regulatory light chain 7 [K12754]
MYL9 (117015642): myosin regulatory light polypeptide 9 [K12755]
MYL11 (117019658): myosin regulatory light chain 2, skeletal muscle isoform [K12758]
ELN (117025160): elastin [K14211]
FHL1 (117023259): four and a half LIM domains protein 1 [K14365]
FHL2 (117020125): four and a half LIM domains protein 2 isoform X1 [K14380]
SDC2 (117033934): syndecan-2 [K16336]
SDC3 (117026946): syndecan 3 [K16337]
SDC4 (117015853): syndecan 4 [K16338]
THBS1 (117023582): thrombospondin-1 [K16857]
FBLN2 (117012838): fibulin-2 isoform X1 [K17307]
FBLN1 (117029120): fibulin-1 isoform X1 [K17307]
OBSCN (117016478): obscurin isoform X1 [K17531; EC 2.7.11.1]
MYH6 (117022948): myosin-6 [K17751]
MYH7 (117022949): myosin-7 [K17751]
NEB (117025672): LOW QUALITY PROTEIN: nebulin [K18267]
SYNE1 (117015621): nesprin-1 isoform X1 [K19326]
SYNE2 (117022804): nesprin-2 isoform X1 [K19346]
SUN1 (117016469): SUN domain-containing protein 1 isoform X1 [K19347]
SUN2 (117028113): SUN domain-containing protein 2 [K19347]
LBR (117018607): delta(14)-sterol reductase LBR [K19532; EC 1.3.1.70]
COL3A1 (117026090): collagen alpha-1(III) chain [K19720]
COL11A1 (117014802): collagen alpha-1(XI) chain isoform X1 [K19721]
COL11A2 (117020287): collagen alpha-2(XI) chain isoform X1 [K19721]
COL5A2 (117026068): LOW QUALITY PROTEIN: collagen alpha-2(V) chain [K19721]
COL24A1 (117026519): collagen alpha-1(XXIV) chain [K19721]
COL5A1 (117031716): collagen alpha-1(V) chain isoform X1 [K19721]
COL27A1 (117031840): collagen alpha-1(XXVII) chain isoform X1 [K19721]
COL5A3 (117038248): collagen alpha-3(V) chain [K19721]
PDLIM7 (117016899): PDZ and LIM domain protein 5/6/7 [K19867]
PDLIM5 (117022054): PDZ and LIM domain protein 5/6/7 [K19867]
LDB3 (117036100): PDZ and LIM domain protein 5/6/7 [K19867]
MYOT (117016865): myotilin [K19875]
TCAP (117012978): telethonin [K19879]
ACTN2 (117018596): alpha-actinin-2 [K21073]
ACTN3 (117029625): alpha-actinin-3 [K21073]
ANKRD1 (117035736): ankyrin repeat domain-containing protein 1 [K21433]
ANKRD2 (117035729): ankyrin repeat domain-containing protein 2 [K21434]
ANKRD23 (117019297): ankyrin repeat domain-containing protein 23 [K21438]
SYNE3 (117023847): nesprin-3 [K21761]
MYPN (117036261): myopalladin [K22028]
LMOD2 (117017953): leiomodin [K22030]
LMOD1 (117018570): leiomodin [K22030]
LMOD3 (117036956): leiomodin [K22030]
SSPN (117029251): sarcospan [K22194]
FBN2 (117025295): fibrillin-2 [K23342]
FBN3 (117037416): fibrillin-3 [K23342]
PDLIM4 (117017128): PDZ and LIM domain protein 1/2/3/4 [K23353]
PDLIM3 (117021525): PDZ and LIM domain protein 1/2/3/4 [K23353]
PDLIM1 (117036382): PDZ and LIM domain protein 1/2/3/4 [K23353]
PDLIM2 (117037888): PDZ and LIM domain protein 1/2/3/4 [K23353]
SPTBN2 (117031253): spectrin beta, non-erythrocytic 2 [K23932]
FMNL1 (117013590): formic-like protein [K23957]
FMNL2 (117025881): formic-like protein [K23957]
FMNL3 (117028466): formic-like protein [K23957]
INF2 (117023741): inverted formin-2 [K23958]
SNTA1 (117016117): alpha-syntrophin [K24063]
SNTB1 (117033673): beta-syntrophin [K24064]
SNTB2 (117035555): beta-syntrophin [K24064]
SYNPO2 (117037566): synaptopodin-2 [K24066]
MYH13 (117013845): myosin-13 [K24220]
FHL3 (117027426): four and a half LIM domains protein 3 [K24414]
117030510: four and a half LIM domains protein 3 [K24414]
NRAP (117036052): nebulin-related-anchoring protein [K24421]
MYBPHL (117014981): myosin-binding protein H [K24494]
MYBPH (117018516): myosin-binding protein H [K24494]
MYOM1 (117011866): myomesin [K24495]
MYOM2 (117021339): myomesin [K24495]
MYOM3 (117026847): myomesin [K24495]
NEBL (117019141): nebulette [K25865]
DTNA (117038768): dystrobrevin alpha [K26998]
SGCE (117012483): epsilon-sarcoglycan [K27061]
SGCZ (117021438): zeta-sarcoglycan [K27062]
XIRP2 (117025715): xin actin-binding repeat-containing protein [K27381]
XIRP1 (117037266): xin actin-binding repeat-containing protein [K27381]
CKM (117034725): creatine kinase M-type [K27382; EC 2.7.3.2]
FLNC (117018159): filamin-C [K27393]
TMEM43 (117037006): transmembrane protein 43 [K27488]
